biotin biosynthesis I

Organism: Solanum tuberosum
Source: PotatoCyc_SGN Gramene table (computationally predicted pathway/genome database)

Reactions in order:
1. H+ + pimeloyl-CoA + L-alanine => CO2 + coenzyme A + (8S)-8-amino-7-oxononanoate (EC 2.3.1.47; 7KAPSYN-RXN)
   enzyme: 8-AMINO-7-OXONONANOATE SYNTHASE, encoded by SGNU295185, SGNU283583
2. S-adenosyl-L-methionine + (8S)-8-amino-7-oxononanoate <=> S-adenosyl-4-methylsulfanyl-2-oxobutanoate + (7R,8S)-diaminononanoate (EC 2.6.1.62; DAPASYN-RXN)
   enzyme: ADENOSYLMETHIONINE-8-AMINO-7-OXONONANOATE AMINOTRANSFERASE, encoded by SGNU292389, SGNU282273
3. (7R,8S)-diaminononanoate + CO2 + ATP => dethiobiotin + phosphate + ADP + 3 H+ (EC 6.3.3.3; DETHIOBIOTIN-SYN-RXN)
   no enzyme is linked to this step in the database
4. 2 S-adenosyl-L-methionine + a sulfurated [sulfur carrier] + dethiobiotin + 2 reduced [2Fe-2S] ferredoxin => an unsulfurated [sulfur carrier] + biotin + 2 5'-deoxyadenosine + 2 L-methionine + 2 oxidized [2Fe-2S] ferredoxin (EC 2.8.1.6; 2.8.1.6-RXN)
   enzyme: BIOTIN SYNTHASE, encoded by SGNU277056, SGNU283679

Genes (6): SGNU295185, SGNU283583, SGNU292389, SGNU282273, SGNU277056, SGNU283679

Identifier: BIOTIN-SYNTHESIS-PWY
Synonyms: biosyn; biotin biosynthesis I
Pathway class: Biotin Biosynthesis
References: PMID 12658511, 18073433, 16269718, 10333520, 8117110

Summary (from the reference record of this pathway):
Biotin (vitamin H) is an essential vitamin for all organisms. It is a cofactor for many carboxylases, including those involved in fatty acid biosynthesis, gluconeogenesis, and amino acid metabolism. The ability to synthesize biotin varies among strains of S. cerevisiae; many isolates, including the reference genome strain S288c, do not encode a complete biotin biosynthesis pathway and are incapable of growth in medium lacking biotin. In biotin-producing strains such as A364a, the genes involved in the full pathway have been putatively identified as BIO1 through BIO6. Strain S288c retains only BIO2 through BIO4 and is a biotin auxotroph; if both BIO1 and BIO6 are expressed in this strain, it regains biotin prototrophy.

The four steps of the biotin biosynthesis pathway have been elucidated in bacteria. First, KAPA synthase catalyzes the decarboxylative condensation of alanine and pimeloyl-CoA to form 7-keto-8-aminopelargonic acid (KAPA). Second, KAPA receives an amino group from S-adenosylmethionine via DAPA aminotransferase to form 7,8-diaminopelargonic acid (DAPA). Third, dethiobiotin synthetase catalyzes the ATP-dependent formation of dethiobiotin from DAPA and CO2. Lastly, biotin synthase inserts a sulfur atom between carbons C6 and C9 on dethiobiotin, forming biotin. The enzymes that catalyze these four reactions in S. cerevisiae are encoded by BIO6, BIO3, BIO4, and BIO2, respectively. Additionally, the KAPA precursor pimeloyl-CoA is presumed to be synthesized in yeast by the putative pimeloyl-CoA synthetase Bio1p.

References: [PMID 12658511][PMID 18073433][PMID 16269718][PMID 10333520][PMID 8117110]
